A KEGG organism pathway
Organism: Hymenobacter tibetensis (Prokaryotes > Bacteria > Bacteroidota > Hymenobacter)
The steps and any description are KEGG's general ones. This genome's genes are matched to them by orthology.

[Reactions]
- D-Glucose 1-phosphate => dTDP-glucose. dTTP + D-Glucose 1-phosphate <=> Diphosphate + dTDP-glucose (R02328, EC 2.7.7.24). Catalysed by glucose-1-phosphate thymidylyltransferase: MTX78_20295, rfbA (MTX78_21665), MTX78_01780.
- dTDP-glucose => dTDP-4-oxo-6-deoxy-D-glucose. dTDP-glucose <=> dTDP-4-oxo-6-deoxy-D-glucose + H2O (R06513, EC 4.2.1.46). Catalysed by dTDP-glucose 4,6-dehydratase: MTX78_04860, rfbB (MTX78_21675).

[Compounds on the reference map, across all species]
D-Glucose 1-phosphate; dTDP-glucose; dTDP-4-amino-4,6-dideoxy-D-glucose; Acarbose; dTDP-4-oxo-6-deoxy-D-glucose; Validamycin A; 2-epi-5-epi-Valiolone; 2-epi-5-epi-Valiolone 7-phosphate; 5-epi-Valiolone 7-phosphate; 5-epi-Valiolone; 2-Keto-5-epi-valiolone; Valienone; Valienone 7-phosphate; Salbostatin; Cetoniacytone A; Validoxylamine A; alpha-D-Sedoheptulopyranose 7-phosphate; Acarbose 7IV-phosphate; 5-epi-Valiolol 7-phosphate; 1-epi-Valienol 7-phosphate; 1,7-Diphospho-1-epi-valienol; NDP-1-epi-valienol 7-phosphate; dTDP-acarviose-7-phosphate; 1-epi-Valienol 1-phosphate; NDP-1-epi-valienol; Salbostatin 6'-phosphate; Validamine 7-phosphate; Validone 7-phosphate; Validoxylamine A 7'-phosphate; 2-Amino-5-epi-valiolone; 2-Aminovalienone; Cetoniacytone B; Validamycin B; Valienol 1-phosphate; GDP-valienol; Valienol 7-phosphate

Name of this pathway: Acarbose and validamycin biosynthesis - Hymenobacter tibetensis
KEGG pathway htb00525
Class: Metabolism > Biosynthesis of other secondary metabolites

[Related pathways]
- Pentose phosphate pathway; Amino sugar and nucleotide sugar metabolism
